Organism: Arabidopsis halleri
Source: PlantRegMap
Method: promoter scan with the factor's binding motif, no further support

Genes with the motif in their promoter (344):
Araha.11756s0172, Araha.12348s0003, Araha.0253s0003, Araha.42074s0002, Araha.15521s0013, Araha.3451s0011, Araha.24506s0007, Araha.7691s0001, Araha.4647s0001, Araha.7505s0004, Araha.26778s0004, Araha.0632s0030, Araha.7640s0003, Araha.10341s0001, Araha.44401s0001, Araha.28327s0001, Araha.41446s0001, Araha.2933s0007, Araha.13651s0010, Araha.42074s0001, Araha.3809s0004, Araha.44660s0002, Araha.2506s0004, Araha.10772s0008, Araha.4221s0004,
Araha.7729s0001, Araha.1084s0006, Araha.1545s0001, Araha.2561s0010, Araha.30177s0014, Araha.59516s0001, Araha.2597s0007, Araha.54296s0001, Araha.18293s0001, Araha.63114s0001, Araha.3455s0009, Araha.3691s0003, Araha.24726s0001, Araha.12285s0011, Araha.12281s0007, Araha.1853s0011, Araha.41952s0002, Araha.2177s0019, Araha.11500s0001, Araha.4538s0004, Araha.8689s0013, Araha.15805s0008, Araha.4706s0032, Araha.1474s0011, Araha.10571s0001,
Araha.19559s0001, Araha.26260s0002, Araha.6257s0012, Araha.0138s0030, Araha.29475s0004, Araha.14366s0005, Araha.5506s0008, Araha.4996s0015, Araha.24650s0006, Araha.7208s0001, Araha.15521s0005, Araha.2866s0001, Araha.1407s0048, Araha.15831s0006, Araha.14007s0016, Araha.31626s0001, Araha.71503s0001, Araha.51292s0002, Araha.13956s0005, Araha.0632s0011, Araha.31673s0012, Araha.0550s0019, Araha.6740s0003, Araha.48637s0001, Araha.37142s0001,
Araha.17083s0003, Araha.19449s0014, Araha.17825s0009, Araha.34277s0001, Araha.16335s0005, Araha.7612s0020, Araha.2597s0006, Araha.63725s0001, Araha.3152s0009, Araha.4625s0001, Araha.19221s0001, Araha.34230s0006, Araha.33970s0001, Araha.22287s0014, Araha.1718s0002, Araha.7834s0017, Araha.11228s0001, Araha.6710s0002, Araha.3134s0018, Araha.6740s0002, Araha.10564s0002, Araha.10862s0010, Araha.27473s0001, Araha.1483s0003, Araha.5658s0012,
Araha.56299s0001, Araha.9375s0005, Araha.36543s0001, Araha.61402s0001, Araha.3358s0003, Araha.1971s0013, Araha.6174s0014, Araha.10425s0002, Araha.25153s0001, Araha.0363s0005, Araha.2210s0008, Araha.3455s0010, Araha.2479s0001, Araha.42552s0001, Araha.2816s0005, Araha.67943s0001, Araha.20024s0003, Araha.38479s0011, Araha.3172s0005, Araha.25286s0003, Araha.3034s0032, Araha.0214s0003, Araha.48127s0001, Araha.0539s0001, Araha.2490s0004,
Araha.19679s0001, Araha.3975s0005, Araha.4353s0003, Araha.0018s0017, Araha.0018s0018, Araha.6346s0003, Araha.2099s0010, Araha.45365s0001, Araha.22043s0002, Araha.1407s0005, Araha.1906s0013, Araha.4353s0018, Araha.38841s0001, Araha.45194s0003, Araha.33615s0004, Araha.20560s0012, Araha.10683s0006, Araha.3539s0008, Araha.68811s0002, Araha.1412s0009, Araha.3147s0012, Araha.1403s0012, Araha.14221s0003, Araha.20560s0013, Araha.38372s0007,
Araha.6606s0002, Araha.2773s0023, Araha.4027s0004, Araha.4736s0007, Araha.18894s0003, Araha.9299s0002, Araha.8378s0001, Araha.2310s0013, Araha.1138s0018, Araha.1947s0003, Araha.32691s0004, Araha.1145s0003, Araha.2668s0001, Araha.20402s0002, Araha.0170s0001, Araha.17370s0001, Araha.13599s0001, Araha.6257s0019, Araha.7720s0003, Araha.13195s0002, Araha.7955s0010, Araha.13465s0004, Araha.1140s0003, Araha.40638s0001, Araha.4531s0006,
Araha.10294s0003, Araha.0330s0006, Araha.46353s0001, Araha.8490s0018, Araha.32379s0003, Araha.5909s0005, Araha.4538s0026, Araha.18060s0001, Araha.3842s0010, Araha.17298s0002, Araha.37876s0004, Araha.3134s0021, Araha.2310s0012, Araha.4860s0004, Araha.7719s0001, Araha.1791s0001, Araha.61722s0001, Araha.65170s0007, Araha.30656s0002, Araha.13956s0004, Araha.7109s0016, Araha.1084s0010, Araha.30365s0003, Araha.43672s0001, Araha.13738s0002,
Araha.33992s0003, Araha.2597s0011, Araha.1713s0003, Araha.18075s0006, Araha.10415s0002, Araha.2769s0010, Araha.18459s0010, Araha.5354s0010, Araha.13184s0011, Araha.4092s0017, Araha.5903s0003, Araha.53589s0001, Araha.13184s0012, Araha.0687s0004, Araha.32655s0001, Araha.9776s0004, Araha.0767s0001, Araha.3726s0005, Araha.3012s0002, Araha.19321s0007, Araha.7406s0026, Araha.38174s0002, Araha.36739s0001, Araha.13924s0004, Araha.6174s0003,
Araha.25145s0004, Araha.43376s0001, Araha.0408s0004, Araha.16265s0004, Araha.54841s0001, Araha.16057s0002, Araha.1260s0001, Araha.13407s0001, Araha.19815s0001, Araha.10772s0007, Araha.1826s0001, Araha.5712s0001, Araha.4673s0002, Araha.9736s0001, Araha.9852s0011, Araha.3067s0005, Araha.14402s0005, Araha.32703s0010, Araha.1904s0001, Araha.3950s0002, Araha.5541s0005, Araha.3105s0027, Araha.15805s0009, Araha.31279s0004, Araha.1919s0001,
Araha.24635s0004, Araha.31279s0005, Araha.14169s0011, Araha.7904s0018, Araha.10572s0011, Araha.46437s0001, Araha.58716s0001, Araha.24506s0008, Araha.16452s0002, Araha.43502s0001, Araha.9581s0005, Araha.4822s0005, Araha.26667s0007, Araha.7904s0017, Araha.3950s0001, Araha.57632s0005, Araha.4235s0024, Araha.23423s0001, Araha.0363s0006, Araha.15831s0002, Araha.17156s0001, Araha.11074s0005, Araha.15421s0001, Araha.3633s0004, Araha.26158s0001,
Araha.16118s0007, Araha.69061s0002, Araha.1614s0005, Araha.12397s0011, Araha.0091s0020, Araha.2521s0008, Araha.0407s0002, Araha.22441s0001, Araha.24952s0003, Araha.17006s0002, Araha.1407s0012, Araha.27196s0002, Araha.13521s0001, Araha.9776s0005, Araha.0971s0013, Araha.21611s0002, Araha.11745s0003, Araha.6928s0002, Araha.64430s0001, Araha.6243s0001, Araha.21335s0007, Araha.28926s0004, Araha.22999s0007, Araha.10643s0006, Araha.32691s0006,
Araha.2152s0036, Araha.8919s0003, Araha.9917s0004, Araha.10433s0001, Araha.33216s0003, Araha.5020s0010, Araha.32691s0005, Araha.19157s0014, Araha.0879s0007, Araha.33366s0004, Araha.10230s0002, Araha.8614s0009, Araha.3287s0015, Araha.5811s0002, Araha.22448s0001, Araha.38519s0001, Araha.14794s0001, Araha.2668s0003, Araha.8919s0004, Araha.32801s0001, Araha.26778s0005, Araha.15651s0001, Araha.20125s0001, Araha.57496s0003, Araha.33712s0001,
Araha.19829s0004, Araha.14473s0008, Araha.2597s0010, Araha.8092s0015, Araha.10973s0002, Araha.20637s0001, Araha.3556s0004, Araha.1252s0011, Araha.51704s0003, Araha.1084s0007, Araha.28802s0002, Araha.9462s0010, Araha.8095s0003, Araha.4352s0003, Araha.1403s0011, Araha.14705s0002, Araha.33007s0001, Araha.14169s0012, Araha.26667s0006

Regulon: Araha.47425s0002 targets
